Pathway: One carbon pool by folate - Methyloradius palustris
KEGG pathway mpau00670
Organism: Methyloradius palustris (Prokaryotes > Bacteria > Betaproteobacteria > Methyloradius)
The steps and any description are KEGG's general ones. This genome's genes are matched to them by orthology.
Only part of this genome's gene assignments is listed here.
Class: Metabolism > Metabolism of cofactors and vitamins

## C1-unit interconversion, prokaryotes (module M00140, complete in this genome)
(1) Tetrahydrofolate <=> 5,10-Methylenetetrahydrofolate. 5,10-Methylenetetrahydrofolate + Glycine + H2O <=> Tetrahydrofolate + L-Serine (R00945, EC 2.1.2.1). Catalysed by glycine hydroxymethyltransferase: glyA1 (ZMTM_16660).
(2) 5,10-Methylenetetrahydrofolate <=> 5,10-Methenyltetrahydrofolate. 5,10-Methylenetetrahydrofolate + NADP+ <=> 5,10-Methenyltetrahydrofolate + NADPH (R01220, EC 1.5.1.5). Catalysed by methylenetetrahydrofolate dehydrogenase (NADP+) / methenyltetrahydrofolate cyclohydrolase: folD1 (ZMTM_00780).
(3) 5,10-Methenyltetrahydrofolate <=> 10-Formyltetrahydrofolate. 5,10-Methenyltetrahydrofolate + H2O <=> 10-Formyltetrahydrofolate + H+ (R01655, EC 3.5.4.9). Catalysed by methylenetetrahydrofolate dehydrogenase (NADP+) / methenyltetrahydrofolate cyclohydrolase: folD1.
(4) 10-Formyltetrahydrofolate <=> Tetrahydrofolate. Tetrahydrofolate + Formate + ATP <=> ADP + Orthophosphate + 10-Formyltetrahydrofolate (R00943, EC 6.3.4.3). Catalysed by formate--tetrahydrofolate ligase: fhs1 (ZMTM_21330).

## Methionine degradation (module M00035, partly present)
(1) L-Methionine => S-Adenosyl-L-methionine. Orthophosphate + Diphosphate + S-Adenosyl-L-methionine <=> ATP + L-Methionine + H2O (R00177, EC 2.5.1.6). Catalysed by S-adenosylmethionine synthetase: metK (ZMTM_01490).
(2) S-Adenosyl-L-methionine => S-Adenosyl-L-homocysteine. S-Adenosyl-L-methionine + DNA cytosine <=> S-Adenosyl-L-homocysteine + 5-Methylcytosine in DNA (R04858, EC 2.1.1.37). Catalysed by DNA (cytosine-5)-methyltransferase 1: ZMTM_04130.
(3) S-Adenosyl-L-homocysteine => L-Homocysteine. S-Adenosyl-L-homocysteine + H2O <=> Adenosine + L-Homocysteine (R00192, EC 3.13.2.1). Catalysed by adenosylhomocysteinase: acyH (ZMTM_01510).
(4) L-Serine + L-Homocysteine => L-Cystathionine. Reaction R01290.

## Further reactions
- 5-Methyltetrahydrofolate <=> Tetrahydrofolate. 5-Methyltetrahydrofolate + L-Homocysteine <=> Tetrahydrofolate + L-Methionine (R00946, EC 2.1.1.13). Catalysed by 5-methyltetrahydrofolate--homocysteine methyltransferase: metH (ZMTM_23950).
- 5,10-Methylenetetrahydrofolate <=> Dihydrofolate. dUMP + 5,10-Methylenetetrahydrofolate <=> Dihydrofolate + dTMP (R02101, EC 2.1.1.45). Catalysed by thymidylate synthase: thyA (ZMTM_16400).
- Dihydrofolate <=> Tetrahydrofolate. Tetrahydrofolate + NAD+ <=> Dihydrofolate + NADH + H+ (R00936, EC 1.5.1.3). Catalysed by dihydrofolate reductase: folA (ZMTM_16150).
- Dihydrofolate <=> Tetrahydrofolate. Tetrahydrofolate + NADP+ <=> Dihydrofolate + NADPH + H+ (R00939, EC 1.5.1.3). Catalysed by dihydrofolate reductase: folA.
- 5,10-Methylenetetrahydrofolate => 5-Methyltetrahydrofolate. 5-Methyltetrahydrofolate + NAD+ <=> 5,10-Methylenetetrahydrofolate + NADH + H+ (R07168, EC 1.5.1.54). Catalysed by methylenetetrahydrofolate reductase (NADH): metF (ZMTM_01530).
- 10-Formyltetrahydrofolate => Tetrahydrofolate. 10-Formyltetrahydrofolate + H2O <=> Formate + Tetrahydrofolate (R00944, EC 3.5.1.10). Catalysed by formyltetrahydrofolate deformylase: purU (ZMTM_24110).
- 10-Formyltetrahydrofolate <=> Tetrahydrofolate. 10-Formyltetrahydrofolate + 1-(5'-Phosphoribosyl)-5-amino-4-imidazolecarboxamide <=> Tetrahydrofolate + 1-(5'-Phosphoribosyl)-5-formamido-4-imidazolecarboxamide (R04560, EC 2.1.2.3). Catalysed by phosphoribosylaminoimidazolecarboxamide formyltransferase / IMP cyclohydrolase: purH (ZMTM_03260).
- Folate => Tetrahydrofolate. Tetrahydrofolate + 2 NAD+ <=> Folate + 2 NADH + 2 H+ (R00937, EC 1.5.1.3). Catalysed by dihydrofolate reductase: folA.
- Folate => Tetrahydrofolate. Tetrahydrofolate + 2 NADP+ <=> Folate + 2 NADPH + 2 H+ (R00940, EC 1.5.1.3). Catalysed by dihydrofolate reductase: folA.
- Folate <=> Dihydrofolate. Dihydrofolate + NAD+ <=> Folate + NADH + H+ (R02235, EC 1.5.1.3). Catalysed by dihydrofolate reductase: folA.
- Folate <=> Dihydrofolate. Dihydrofolate + NADP+ <=> Folate + NADPH + H+ (R02236, EC 1.5.1.3). Catalysed by dihydrofolate reductase: folA.

## Other genes on the map
- lpdA (ZMTM_19500): dihydrolipoyl dehydrogenase [K00382; EC 1.8.1.4]
- gcvH (ZMTM_02150): glycine cleavage system H protein [K02437]

## Modules complete in this genome
- Tetrahydrofolate biosynthesis, GTP => THF (M00126)
- C1-unit interconversion, prokaryotes (M00140)
